9691 (GEMsforTrophicLevels): Fatty acid oxidation (part 3 of 3)
Organism: Panthera pardus
515 reactions and 67 genes.

- H+ + NADPH + 3-keto-eicosa-8,11,14,17-all-cis-tetraenoyl-CoA <-> NADP+ + 3(S)-hydroxy-all-cis-8,11,14,17-eicosatetraenoyl-CoA in the endoplasmic reticulum. RE3112R (EC 3.1.3.59), encoded by ELOVL1. PMID 10970790.
- 3(S)-hydroxy-all-cis-8,11,14,17-eicosatetraenoyl-CoA <-> H2O + eicosa-(2E,8Z,11Z,14Z,17Z)-pentaenoyl-CoA in the endoplasmic reticulum. RE3113R, encoded by ELOVL1. PMID 10970790.
- H+ + NADPH + eicosa-(2E,8Z,11Z,14Z,17Z)-pentaenoyl-CoA <-> (8Z,11Z,14Z,17Z)-eicosatetraenoyl-CoA + NADP+ in the endoplasmic reticulum. RE3106R, encoded by ELOVL1. PMID 10970790.
- (8Z,11Z,14Z,17Z)-eicosatetraenoyl-CoA + H+ + malonyl-CoA -> CO2 + CoA + 3-oxo-docosa-10,13,16,19-all-cis-tetraenoyl-CoA in the endoplasmic reticulum. RE3170R, encoded by ELOVL5 or ELOVL6 or ELOVL1 or ELOVL2. PMID 10970790.
- H+ + NADPH + 3-oxo-docosa-10,13,16,19-all-cis-tetraenoyl-CoA <-> NADP+ + 3(S)-hydroxy-docosa-10,13,16,19-all-cis-tetraenoyl-CoA in the endoplasmic reticulum. RE3171R (EC 6.2.1.3), encoded by ELOVL1. PMID 10970790.
- 3(S)-hydroxy-docosa-10,13,16,19-all-cis-tetraenoyl-CoA <-> H2O + trans,cis,cis,cis,cis-2,10,13,16,19-docosapentaenoyl-CoA in the endoplasmic reticulum. RE3172R, encoded by ELOVL1. PMID 10970790.
- H+ + NADPH + trans,cis,cis,cis,cis-2,10,13,16,19-docosapentaenoyl-CoA <-> 10,13,16,19-docosatetraenoyl-CoA + NADP+ in the endoplasmic reticulum. RE3169R (EC 1.1.1.35), encoded by ELOVL1. PMID 10970790.
- 10,13,16,19-docosatetraenoyl-CoA + H+ + malonyl-CoA -> CO2 + CoA + 3-oxo-tetracosa-12,15,18,21-all-cis-tetraenoyl-CoA in the endoplasmic reticulum. RE3174R, encoded by ELOVL5 or ELOVL6 or ELOVL1 or ELOVL2. PMID 10970790.
- H+ + NADPH + 3-oxo-tetracosa-12,15,18,21-all-cis-tetraenoyl-CoA <-> NADP+ + 3(S)-hydroxy-tetracosa-12,15,18,21-all-cis-tetraenoyl-CoA in the endoplasmic reticulum. RE3175R, encoded by ELOVL1. PMID 10970790.
- H+ + NADPH + 3-oxo-tetracosa-9,12,15,18-all-cis-tetraenoyl-CoA <-> NADP+ + 3(S)-hydroxy-tetracosa-12,15,18,21-all-cis-tetraenoyl-CoA in the endoplasmic reticulum. RE3154 (EC 6.2.1.3), encoded by ELOVL1. PMID 10970790.
- 3(S)-hydroxy-tetracosa-12,15,18,21-all-cis-tetraenoyl-CoA <-> H2O + 2-trans-9,12,15,18-all-cis-tetracosapentaenoyl-CoA in the endoplasmic reticulum. RE3155, encoded by ELOVL1. PMID 10970790.
- H+ + NADPH + 2-trans-9,12,15,18-all-cis-tetracosapentaenoyl-CoA <-> NADP+ + Tetracosa-9,12,15,18-All-Cis-Tetraenoyl Coenzyme A in the endoplasmic reticulum. RE3150, encoded by ELOVL1. PMID 10970790.
- 3(S)-hydroxy-tetracosa-12,15,18,21-all-cis-tetraenoyl-CoA <-> H2O + trans,cis,cis,cis,cis-2,12,15,18,21-tetracosapentaenoyl-CoA in the endoplasmic reticulum. RE3176, encoded by ELOVL1. PMID 10970790.
- H+ + NADPH + trans,cis,cis,cis,cis-2,12,15,18,21-tetracosapentaenoyl-CoA <-> 12,15,18,21-tetracosatetraenoyl-CoA + NADP+ in the endoplasmic reticulum. RE3173, encoded by ELOVL1. PMID 10970790.
- (5Z,8Z,11Z,14Z,17Z)-eicosapentaenoyl-CoA + H+ + malonyl-CoA -> CO2 + CoA + 3-oxo-docosa-7,10,13,16,19-all-cis-pentaenoyl-CoA in the endoplasmic reticulum. RE3120R (EC 1.2.1.48), encoded by ELOVL5 or ELOVL6 or ELOVL1 or ELOVL2. PMID 10970790.
- H+ + NADPH + 3-oxo-docosa-7,10,13,16,19-all-cis-pentaenoyl-CoA <-> NADP+ + 3(S)-hydroxy-docosa-7,10,13,16,19-all-cis-pentaenoyl-CoA in the endoplasmic reticulum. RE3121R (EC 6.2.1.24), encoded by ELOVL1. PMID 10970790.
- 3(S)-hydroxy-docosa-7,10,13,16,19-all-cis-pentaenoyl-CoA <-> H2O + 2-trans-7,10,13,16,19-all-cis-docosahexaenoyl-CoA in the endoplasmic reticulum. RE3122R (EC 1.2.1.48), encoded by ELOVL1. PMID 10970790.
- H+ + NADPH + 2-trans-7,10,13,16,19-all-cis-docosahexaenoyl-CoA <-> (7Z,10Z,13Z,16Z,19Z)-docosapentaenoyl-CoA + NADP+ in the endoplasmic reticulum. RE3119R (EC 1.14.11.18), encoded by ELOVL1. PMID 10970790.
- (7Z,10Z,13Z,16Z,19Z)-docosapentaenoyl-CoA + H+ + malonyl-CoA -> CO2 + CoA + 3-oxo-all-cis-6,9,12,15,18-tetracosapentaenoyl-CoA in the endoplasmic reticulum. RE3124R (EC 1.1.1.35), encoded by ELOVL5 or ELOVL6 or ELOVL1 or ELOVL2. PMID 10970790.
- H+ + NADPH + 3-oxo-all-cis-6,9,12,15,18-tetracosapentaenoyl-CoA <-> NADP+ + 3(S)-hydroxy-tetracosa-9,12,15,18,21-all-cis-pentaenoyl-CoA in the endoplasmic reticulum. RE3125R (EC 1.3.3.6), encoded by ELOVL1. PMID 10970790.
- 3(S)-hydroxy-tetracosa-9,12,15,18,21-all-cis-pentaenoyl-CoA <-> H2O + 2-trans-9,12,15,18,21-all-cis-tetracosahexaenoyl-CoA in the endoplasmic reticulum. RE3126R (EC 4.2.1.17), encoded by ELOVL1. PMID 10970790.
- H+ + NADPH + 2-trans-9,12,15,18,21-all-cis-tetracosahexaenoyl-CoA <-> NADP+ + Tetracosa-9,12,15,18,21-All-Cis-Pentaenoyl Coenzyme A in the endoplasmic reticulum. RE3123R, encoded by ELOVL1. PMID 10970790.
- (4Z,7Z,10Z,13Z,16Z,19Z)-docosahexaenoyl-CoA + 3 H+ + NADPH <-> (7Z,10Z,13Z,16Z)-docosatetraenoyl-CoA + NADP+ in the cytosol. RE3147C, no gene assigned. PMID 10970790.
- (7Z,10Z,13Z,16Z)-docosatetraenoyl-CoA + malonyl-CoA -> 3-oxo-tetracosa-9,12,15,18,21-all-cis-pentaenoyl-CoA + CO2 + CoA + H+ in the cytosol. RE3148C, encoded by ELOVL5 or ELOVL4 or ELOVL6 or ELOVL2. PMID 10970790.
- (4Z,7Z,10Z,13Z,16Z,19Z)-docosahexaenoyl-CoA + 3 H+ + NADPH <-> (7Z,10Z,13Z,16Z)-docosatetraenoyl-CoA + NADP+ in the endoplasmic reticulum. RE3147R, encoded by ELOVL1. PMID 10970790.
- (7Z,10Z,13Z,16Z)-docosatetraenoyl-CoA + malonyl-CoA -> CO2 + CoA + H+ + 3-oxo-all-cis-6,9,12,15,18-tetracosapentaenoyl-CoA in the endoplasmic reticulum. RE3148R (EC 1.1.1.50), encoded by ELOVL5 or ELOVL6 or ELOVL1 or ELOVL2. PMID 10970790.
- 2-trans-9,12,15,18-all-cis-tetracosapentaenoyl-CoA + H+ + NADPH <-> NADP+ + Tetracosa-9,12,15,18-All-Cis-Tetraenoyl Coenzyme A in the cytosol. RE3150, no gene assigned. PMID 10970790.
- arachidonyl-CoA + H+ + malonyl-CoA -> CO2 + CoA + 3-oxo-docosa-7,10,13,16-all-cis-tetraenoyl-CoA in the endoplasmic reticulum. RE3151R (EC 1.1.1.145), encoded by ELOVL5 or ELOVL6 or ELOVL1 or ELOVL2. PMID 10970790.
- H+ + NADPH + 3-oxo-docosa-7,10,13,16-all-cis-tetraenoyl-CoA <-> NADP+ + 3(S)-hydroxy-docosa-7,10,13,16-all-cis-tetraenoyl-CoA in the endoplasmic reticulum. RE3152R, encoded by ELOVL1. PMID 10970790.
- 3(S)-hydroxy-docosa-7,10,13,16-all-cis-tetraenoyl-CoA <-> H2O + (2E,7Z,10Z,13Z,16Z)-docosapentaenoyl-CoA in the endoplasmic reticulum. RE3153R, encoded by ELOVL1. PMID 10970790.
- H+ + linoleoyl-CoA + malonyl-CoA -> CO2 + CoA + 3-oxoeicosa-cis,cis-11,14-dienoyl-CoA in the endoplasmic reticulum. RE3161R, encoded by ELOVL5 or ELOVL6 or ELOVL1 or ELOVL2. PMID 10970790.
- H+ + NADPH + 3-oxoeicosa-cis,cis-11,14-dienoyl-CoA <-> NADP+ + (3S)-hydroxy-eicosa-cis,cis-11,14-dienoyl-CoA in the endoplasmic reticulum. RE3162R, encoded by ELOVL1. PMID 10970790.
- (3S)-hydroxy-eicosa-cis,cis-11,14-dienoyl-CoA <-> H2O + trans,cis,cis-2,11,14-eicosatrienoyl-CoA in the endoplasmic reticulum. RE3163R, encoded by ELOVL1. PMID 10970790.
- H+ + NADPH + trans,cis,cis-2,11,14-eicosatrienoyl-CoA <-> (11Z,14Z)-eicosadienoyl-CoA + NADP+ in the endoplasmic reticulum. RE3164R, encoded by ELOVL1. PMID 10970790.
- 3alpha,7alpha,12alpha-trihydroxy-5beta-cholest-24-enoyl-CoA + H2O <-> 24(R),25(R)-Varanoyl Coenzyme A in the mitochondria. Enoyl Coenzyme A Hydratase (EC 4.2.1.17), encoded by HADHA or HADHB or ECHS1 or EHHADH. PMID 10709654.
- NAD+ + 24(R),25(R)-Varanoyl Coenzyme A <-> H+ + NADH + 24-Oxo-25(R)-Trihydroxycoprostanoyl Coenzyme A in the mitochondria. 3-Hydroxyacyl Coenzyme A Dehydrogenase (EC 1.1.1.35), encoded by HSD17B10 or EHHADH or HADH or HSD17B4 or ENSPPRG00000023635. PMID 10709654.
- 3alpha,7alpha,12alpha-trihydroxy-5beta-cholest-24-enoyl-CoA + H2O <-> 24(R),25(R)-Varanoyl Coenzyme A in the peroxisome. Enoyl Coenzyme A Hydratase (EC 4.2.1.17), encoded by EHHADH. PMID 10709654.
- NAD+ + 24(R),25(R)-Varanoyl Coenzyme A <-> H+ + NADH + 24-Oxo-25(R)-Trihydroxycoprostanoyl Coenzyme A in the peroxisome. 3-Hydroxyacyl Coenzyme A Dehydrogenase (EC 1.1.1.35), encoded by EHHADH or HSD17B4. PMID 10709654.
- NAD+ + 24(R),25(R)-Varanoyl Coenzyme A <-> H+ + NADH + 24-Oxo-25(R)-Trihydroxycoprostanoyl Coenzyme A in the cytosol. 3-Hydroxyacyl Coenzyme A Dehydrogenase (EC 1.1.1.35), no gene assigned. PMID 10709654.
- O2 + Cis-6-Dodecenoyl Coenzyme A -> H2O2 + trans,cis-lauro-2,6-dienoyl-CoA in the peroxisome. Acyl Coenzyme A Oxidase (EC 1.3.3.6), encoded by ACOX3 or ACOX1 or ACOX2. PMID 11356164, 7775433.
- H+ + NADPH + 2-trans-4-cis-decadienoyl-CoA <-> NADP+ + trans-3-decenoyl-CoA in the cytosol. 3-Hydroxyacyl Coenzyme A Dehydrogenase (EC 1.1.1.35), encoded by HSD17B10 or ENSPPRG00000023635. PMID 11356164, 7775433.
- tiglyl-CoA [mitochondria] <-> tiglyl-CoA [cytosol]. Transport of 2-Methylcrotonoyl Coenzyme A into Cytosol, encoded by DBI. PMID 20511713, 11859412, 16908521, 8001684.
- (R)-3-hydroxybutanoyl-CoA [mitochondria] <-> (R)-3-hydroxybutanoyl-CoA [cytosol]. Transport of (R)-3-Hydroxybutanoyl Coenzyme A into Cytosol, encoded by DBI. PMID 20511713, 11859412, 16908521, 8001684.
- O-butanoylcarnitine [cytosol] -> O-butanoylcarnitine [extracellular]. Transport of Butyryl Carnitine into the Extra Cellular Space (EC 1.1.1.62), no gene assigned.
- L-octanoylcarnitine [cytosol] -> L-octanoylcarnitine [extracellular]. Transport of Octanoyl Carnitine into the Extra Cellular Space, no gene assigned.
- decanoic acid [cytosol] <-> decanoic acid [endoplasmic reticulum]. Transport of Decanoate (N-C10:0) into the E.R. by Diffusion, no gene assigned.
- H+ + NADPH + O2 + decanoic acid -> H2O + NADP+ + W-Hydroxydecanoicacid in the endoplasmic reticulum. Fatty Acid Omega Oxidation (Mc10->W-Ohmc10), Endoplasmatic Reticulum, encoded by CYP4F3.
- W-Hydroxydecanoicacid [endoplasmic reticulum] <-> W-Hydroxydecanoicacid [cytosol]. Transport of W-Hydroxydecanoic Acid by Diffusion, no gene assigned. PMID 10331655, 11478366.
- H2O + 2 NAD+ + W-Hydroxydecanoicacid -> 3 H+ + 2 NADH + Sebacicacid in the cytosol. Fatty Acid Omega Oxidation (W-Ohmc10->Dc10), encoded by ALDH3A2 and ADH5.
- ATP + CoA + Sebacicacid -> AMP + PPi + Sebacoyl Coenzyme A in the cytosol. Activation of Sebacic Acidd, no gene assigned.
- Sebacicacid [peroxisome] <-> Sebacicacid [cytosol]. Transport of Sebacic Acid into Cytosol (Diffusion), no gene assigned.
- ATP [cytosol] + cis-erucic acid [extracellular] + CoA [cytosol] -> AMP [cytosol] + PPi [cytosol] + 13-Docosenoyl Coenzyme A [cytosol]. Absorption Or Uptake of 13-Docosenoic Acid into Cells, encoded by SLC27A2 or SLC27A5 or SLC27A1 or SLC27A4 or SLC27A6 or SLC27A3. PMID 16868315, 17901542, 17495600.
- behenic acid [cytosol] <-> behenic acid [endoplasmic reticulum]. Transport of Docosanoic Acid by Diffusion, no gene assigned. PMID 10331655, 11478365.
- behenic acid + 2 H+ + 3 NADPH + 3 O2 -> 4 H2O + 3 NADP+ + Docosanedioicacid in the endoplasmic reticulum. Fatty Acid Omega Oxidation by Hydroxylases (C22->C22Dc), Endoplasmatic Reticulum, encoded by CYP4F3. PMID 15716582, 19783438.
- Docosanedioicacid [endoplasmic reticulum] <-> Docosanedioicacid [cytosol]. Transport of Docosanedioic Acid by Diffusion, no gene assigned. PMID 10331655, 11478366.
- Docosanedioicacid [cytosol] <-> Docosanedioicacid [extracellular]. Excretion of Docosanedioic Acid, no gene assigned. PMID 15716582.
- behenic acid + NADPH + O2 -> H2O + NADP+ + W-Hydroxydocosanoicacid in the endoplasmic reticulum. Fatty Acid Omega Oxidation (C22->W-Ohc22), Endoplasmatic Reticulum, encoded by CYP4F3. PMID 15716582, 19783438.
- W-Hydroxydocosanoicacid [endoplasmic reticulum] <-> W-Hydroxydocosanoicacid [cytosol]. Transport of W-Hydroxydocosanoic Acid by Diffusion, no gene assigned. PMID 10331655, 11478366.
- H2O + 2 NAD+ + W-Hydroxydocosanoicacid -> 2 H+ + 2 NADH + Docosanedioicacid in the cytosol. Fatty Acid Omega Oxidation (W-Ohc22->C22Dc), encoded by ALDH3A2 and ADH5. PMID 15716582.
- (2E)-decenoyl-CoA + CoA + H2O + NAD+ -> acetyl-CoA + H+ + NADH + octanoyl-CoA in the peroxisome. Fatty Acid Beta Oxidation (C10:1->C8:0), Peroxisomal, encoded by ACAA1 and EHHADH and HSD17B4. PMID 20558530.
- (2E)-dodecenoyl-CoA + CoA + H2O + NAD+ -> acetyl-CoA + decanoyl-CoA + H+ + NADH in the peroxisome. Fatty Acid Beta Xoidation (C12:1->C10), Peroxisomal, encoded by ACAA1 and EHHADH and HSD17B4. PMID 10709653, 11296696, 11330072, 16766224.
- 2-hydroxyphytanoyl-CoA + H2O + NADP+ -> formyl-CoA + 2 H+ + NADPH + pristanic acid in the peroxisome. Fatty Acid Alpha Oxidation (2-Hydroxyphytanoyl Coenzyme A) (NADP), Peroxisomal, encoded by ALDH3A2 and HACL1. PMID 11356164, 8144536.
- 2-hydroxyphytanoyl-CoA + H2O + NAD+ -> formyl-CoA + 2 H+ + NADH + pristanic acid in the peroxisome. Fatty Acid Alpha Oxidation (2-Hydroxyphytanoyl Coenzyme A) (NAD), Peroxisomal, encoded by ALDH3A2 and HACL1. PMID 11591435.
- H+ + NADPH + 2,4,7,10-Hexadecatetraenoyl Coenzyme A -> NADP+ + 3,7,10-Hexadecatrienoyl Coenzyme A in the mitochondria. Fatty Acid Beta Oxidation (C16:4->C16:3), Mitochondrial, encoded by DECR1. PMID 7818482.
- 3,7,10-Hexadecatrienoyl Coenzyme A -> 2,7,10-Hexadecatrienoyl Coenzyme A in the mitochondria. Isomerization (C16:3), Mitochondrial, encoded by ECI1.
- CoA + H2O + NAD+ + 2,7,10-Hexadecatrienoyl Coenzyme A -> acetyl-CoA + H+ + NADH + 5,8-Tetradecadienoyl Coenzyme A in the mitochondria. Fatty Acid Beta Oxidation (C16:3->C14:2), Mitochondrial, encoded by HADHA and HADHB. PMID 20195903, 20490924.
- H+ + NADPH + 2,4,7,10,13-Hexadecapentaenoyl Coenzyme A -> NADP+ + 3,7,10,13-Hexadecatetraenoyl Coenzyme A in the mitochondria. Fatty Acid Beta Oxidation (C16:5->C16:4), Mitochondrial, encoded by DECR1. PMID 7818482.
- 3,7,10,13-Hexadecatetraenoyl Coenzyme A -> 2,7,10,13-Hexadecatetraenoyl Coenzyme A in the mitochondria. Isomerization (C16:4), Mitochondrial, encoded by ECI1.
- CoA + H2O + NAD+ + 2,7,10,13-Hexadecatetraenoyl Coenzyme A -> acetyl-CoA + H+ + NADH + 5,8,11-Tetradecatrienoyl Coenzyme A in the mitochondria. Fatty Acid Beta Oxidation (C16:4->C14:3), Mitochondrial, encoded by HADHA and HADHB. PMID 20195903, 20490924.
- H+ + NADPH + O2 + palmitate -> H2O + NADP+ + 16-hydroxyhexadecanoic acid in the endoplasmic reticulum. Fatty Acid Omega Oxidation (C16->W-Ohc16), Endoplasmatic Reticulum, encoded by CYP4F3. PMID 4703570, 9827430, 15060085.
- 16-hydroxyhexadecanoic acid [endoplasmic reticulum] <-> 16-hydroxyhexadecanoic acid [cytosol]. Transport of W-Hydroxypalmitic Acid by Diffusion, no gene assigned. PMID 10331655, 11478366.
- 16-hydroxyhexadecanoic acid + H2O + 2 NAD+ -> 3 H+ + 2 NADH + Hexadecanediocacid in the cytosol. Fatty Acid Omega Oxidation (W-Ohc16->C16Dc), encoded by ALDH3A2 and ADH5. PMID 15060085.
- Hexadecanediocacid [cytosol] <-> Hexadecanediocacid [endoplasmic reticulum]. Transport of Hexadecanedioc Acid by Diffusion, no gene assigned. PMID 10331655, 11478366.
- ATP + CoA + Hexadecanediocacid -> AMP + PPi + Hexadecanedioyl Coenzyme A in the endoplasmic reticulum. Fatty Acid Activation (C16Dc), Endoplasmatic Reticulum, encoded by ACSL5. PMID 15060085.
- Hexadecanedioyl Coenzyme A [endoplasmic reticulum] <-> Hexadecanedioyl Coenzyme A [cytosol]. Transport of Hexadecanedioyl Coa, encoded by DBI. PMID 20511713, 11859412, 16908521, 8001684.
- Hexadecanedioyl Coenzyme A [endoplasmic reticulum] -> Hexadecanedioyl Coenzyme A [peroxisome]. Transport of Hexadecanedioyl Coa, encoded by DBI. PMID 20511713, 11859412, 16908521, 8001684.
- CoA + H2O + NAD+ + O2 + Hexadecanedioyl Coenzyme A -> acetyl-CoA + H+ + H2O2 + NADH + Tetradecanedioyl Coenzyme A in the peroxisome. Fatty Acid Beta Oxidation (C16Dc->C14Dc), Peroxisomal, encoded by ACAA1 and EHHADH and HSD17B4 and ACOX1. PMID 15060085, 9827430.
- CoA + H2O + NAD+ + O2 + Tetradecanedioyl Coenzyme A -> acetyl-CoA + H+ + H2O2 + NADH + Dodecanedioyl Coenzyme A in the peroxisome. Fatty Acid Beta Oxidation (C14Dc->C12Dc), Peroxisomal, encoded by ACAA1 and EHHADH and HSD17B4 and ACOX1. PMID 15060085, 9827430, 12651823.
- H2O + Dodecanedioyl Coenzyme A -> CoA + H+ + Dodecanedioic Acid in the peroxisome. Thioesterification of Dodecanedioyl Coenzyme A for Release into Cytosol, encoded by ACOT8. PMID 15007068, 18538142.
- Dodecanedioic Acid [peroxisome] <-> Dodecanedioic Acid [cytosol]. Transport of Dodecanedioic Acid by Diffusion, no gene assigned.
- ATP + CoA + Dodecanedioic Acid -> AMP + PPi + Dodecanedioyl Coenzyme A in the cytosol. Activation of Dodecanedioic Acid, no gene assigned.
- CoA + H2O + NAD+ + O2 + Dodecanedioyl Coenzyme A -> acetyl-CoA + H+ + H2O2 + NADH + Sebacoyl Coenzyme A in the peroxisome. Fatty Acid Beta Oxidation (C12Dc->C10Dc), Peroxisomal, encoded by ACAA1 and EHHADH and HSD17B4 and ACOX1. PMID 15060085, 9827430.
- CoA + H2O + NAD+ + O2 + Sebacoyl Coenzyme A -> acetyl-CoA + H+ + H2O2 + NADH + Suberyl Coenzyme A in the peroxisome. Fatty Acid Beta Oxidation (C10Dc->C8Dc), encoded by ACAA1 and EHHADH and HSD17B4 and ACOX1. PMID 15060085, 9827430.
- CoA + H2O + NAD+ + O2 + Suberyl Coenzyme A -> acetyl-CoA + H+ + H2O2 + NADH + Adipoyl Coenzyme A in the peroxisome. Fatty Acid Beta Oxidation (C8Dc->C6Dc), Peroxisomal, encoded by ACAA1 and EHHADH and HSD17B4 and ACOX1. PMID 15060085, 9827430.
- L-carnitine + Adipoyl Coenzyme A <-> CoA + Adipoyl Carnitine in the peroxisome. Production of Adipoyl Carnitine, encoded by CROT. PMID 15060085, 20560540.
- H2O + Adipoyl Coenzyme A -> CoA + H+ + Adipic Acid in the peroxisome. Thioesterification of Adipoyl Coenzyme A for Release into Cytosol, encoded by ACOT8. PMID 15007068, 18538142.
- Adipic Acid [peroxisome] <-> Adipic Acid [cytosol]. Transport into Cytosol (Diffusion), no gene assigned.
- ATP + CoA + Adipic Acid -> AMP + PPi + Adipoyl Coenzyme A in the cytosol. Activation of Adipic Acid for Formation of Adipoyl Carnitine, no gene assigned.
- CoA + H2O + NAD+ + O2 + Adipoyl Coenzyme A -> acetyl-CoA + H+ + H2O2 + NADH + succinyl-CoA in the peroxisome. Fatty Acid Beta Oxidation (C6Dc->C4Dc), Peroxisomal, encoded by ACAA1 and EHHADH and HSD17B4 and ACOX1. PMID 15060085, 9827430.
- L-carnitine + succinyl-CoA <-> CoA + Succinyl Carnitine in the peroxisome. Production of Succinyl Carnitine, encoded by CROT. PMID 15060085, 20560540.
- H2O + succinyl-CoA -> CoA + H+ + succinate in the peroxisome. Thioesterification of Succinyl Coenzyme A for Release into Cytosol (EC 3.1.2.3), encoded by ACOT8 or ACOT4. PMID 15007068, 18538142.
- H2O + O2 + Adipoyl Coenzyme A -> H2O2 + 3-Hydroxy-Adipoyl Coenzyme A in the peroxisome. Formation of 3-Hydroxy-Adipoyl Coa (EC 1.3.3.6, 4.2.1.17), encoded by (EHHADH and ACOX1) or (ECH1 and ACOX1). PMID 2739576.
- H2O + 3-Hydroxy-Adipoyl Coenzyme A -> CoA + H+ + 3-Hydroxy-Adipate in the peroxisome. Formation of 3-Hydroxy-Adipate, no gene assigned. PMID 2739576.
- H2O + Suberyl Coenzyme A -> CoA + H+ + Suberic Acid in the peroxisome. Thioesterification of Suberyl Coenzyme A for Release into Cytosol, encoded by ACOT8. PMID 15007068, 18538142.
- Suberic Acid [peroxisome] <-> Suberic Acid [cytosol]. Transport of Suberic Acid into Cytosol (Diffusion), no gene assigned.
- ATP + CoA + Suberic Acid -> AMP + PPi + Suberyl Coenzyme A in the cytosol. Activation of Suberic Acid for Formation of Suberyl Carnitine, no gene assigned.
- L-carnitine + Suberyl Coenzyme A <-> CoA + Suberyl Carnitine in the peroxisome. Production of Suberyl Carnitine, encoded by CROT. PMID 15060085, 20560540.
- H2O + O2 + Suberyl Coenzyme A -> H2O2 + 3-Hydoxy-Suberyl Coenzyme A in the peroxisome. Formation of 3-Hydoxy-Suberyl Coa (EC 1.3.3.6, 4.2.1.17), encoded by (EHHADH and ACOX1) or (ECH1 and ACOX1).
- H2O + 3-Hydoxy-Suberyl Coenzyme A -> CoA + H+ + 3-Hydoxy-Suberic Acid in the peroxisome. Formation of 3-Hydoxy-Suberic Acid, no gene assigned.
- L-carnitine + Sebacoyl Coenzyme A <-> CoA + Sebacoyl Carnitine in the peroxisome. Production of Sebacoyl Carnitine, encoded by CROT. PMID 15060085, 20560540.
- H2O + Sebacoyl Coenzyme A -> CoA + H+ + Sebacicacid in the peroxisome. Thioesterification of Sebacoylcoa for Release into Cytosol, encoded by ACOT8. PMID 15007068, 18538142.
- H2O + O2 + Sebacoyl Coenzyme A -> H2O2 + 3-Hydroxy-Sebacoyl Coenzyme A in the peroxisome. Formation of 3-Hydroxy-Sebacoyl Coa (EC 1.3.3.6, 4.2.1.17), encoded by (EHHADH and ACOX1) or (ECH1 and ACOX1). PMID 8295400, 14708889, 1444166.
- H2O + 3-Hydroxy-Sebacoyl Coenzyme A -> CoA + H+ + 3-Hydroxy-Sebacic Acid in the peroxisome. Formation of 3-Hydroxy-Sebacic Acid, no gene assigned. PMID 8295400, 14708889, 1444166.
- L-carnitine + Dodecanedioyl Coenzyme A <-> CoA + Dodecanedioyl Carnitine in the peroxisome. Production of Dodecanedioyl Carnitine, encoded by CROT. PMID 15060085, 20560540.
- CoA + FAD + H2O + heptadecanoyl-CoA + NAD+ -> acetyl-CoA + FADH2 + H+ + NADH + pentadecanoyl-CoA in the mitochondria. Fatty Acid Beta Oxidation (C17->C15), Mitochondrial, encoded by HADHA and HADHB.
- 6 CoA + 6 FAD + 6 H2O + 6 NAD+ + pentadecanoyl-CoA -> 6 acetyl-CoA + 6 FADH2 + 6 H+ + 6 NADH + propanoyl-CoA in the mitochondria. Beta Oxidation of Long Chain Fatty Acid (Odd Chain) (EC 1.3.99.3), encoded by ACADS or ACADM. PMID 2565344.
- CoA + FAD + H2O + NAD+ + pentadecanoyl-CoA -> acetyl-CoA + FADH2 + H+ + NADH + Tridecanoyl Coenzyme A in the mitochondria. Fatty Acid Beta Oxidation (C15->C13), Mitochondrial, encoded by HADHA and HADHB.
- CoA + FAD + H2O + NAD+ + Tridecanoyl Coenzyme A -> acetyl-CoA + FADH2 + H+ + NADH + Undecanoyl Coenzyme A in the mitochondria. Fatty Acid Beta Oxidation (C13->C11), Mitochondrial, encoded by HADHA and HADHB.
- CoA + FAD + H2O + NAD+ + Undecanoyl Coenzyme A -> acetyl-CoA + FADH2 + H+ + NADH + Nonanoyl Coenzyme A in the mitochondria. Fatty Acid Beta Oxidation (C11->C9), Mitochondrial, encoded by ECHS1 and ACAA2 and ACADM and HADH.
- CoA + FAD + H2O + NAD+ + Nonanoyl Coenzyme A -> acetyl-CoA + FADH2 + H+ + NADH + Heptanoyl Coenzyme A in the mitochondria. Fatty Acid Beta Oxidation (C9->C7), Mitochondrial, encoded by ECHS1 and ACAA2 and ACADM and HADH.
- CoA + FAD + H2O + NAD+ + Heptanoyl Coenzyme A -> acetyl-CoA + FADH2 + H+ + NADH + Pentanoyl Coenzyme A in the mitochondria. Fatty Acid Beta Oxidation (C7->C5), Mitochondrial, encoded by ECHS1 and ACAA2 and ACADM and HADH.
- CoA + FAD + H2O + NAD+ + Pentanoyl Coenzyme A -> acetyl-CoA + FADH2 + H+ + NADH + propanoyl-CoA in the mitochondria. Fatty Acid Beta Oxidation (C5->C3), Mitochondrial, encoded by ECHS1 and ACAA2 and ACADS and HADH.
- H+ + NADPH + 2,4,7,10,13,16-Docosahexenoyl Coenzyme A -> NADP+ + 3,7,10,13,16-Docosapentenoyl Coenzyme A in the mitochondria. Fatty Acid Beta Oxidation (C22:6->C22:5), Mitochondrial, encoded by DECR1. PMID 7818482.
- 3,7,10,13,16-Docosapentenoyl Coenzyme A -> 2,7,10,13,16-Docosapentenoyl Coenzyme A in the mitochondria. Isomerization (C22:5), Mitochondrial, encoded by ECI1.
- CoA + H2O + NAD+ + 2,7,10,13,16-Docosapentenoyl Coenzyme A -> acetyl-CoA + H+ + NADH + 5,8,11,14-Eicosatetraenoyl Coenzyme A in the mitochondria. Fatty Acid Beta Oxidation (C22:5->C20:4), Mitochondrial, encoded by HADHA and HADHB. PMID 20195903, 20490924.
- CoA + FAD + H2O + NAD+ + 5,8,11,14-Eicosatetraenoyl Coenzyme A -> acetyl-CoA + FADH2 + H+ + NADH + 3,6,9,12-Octadecatetraenoyl Coenzyme A in the mitochondria. Fatty Acid Beta Oxidation (C20:4->C18:4), Mitochondrial, encoded by HADHA and HADHB. PMID 20195903, 20490924.
- 3,6,9,12-Octadecatetraenoyl Coenzyme A -> 2,6,9,12-Octadecatetraenoyl Coenzyme A in the mitochondria. Isomerization of (C18:4), Mitochondrial, encoded by ECI1.
- CoA + H2O + NAD+ + 2,6,9,12-Octadecatetraenoyl Coenzyme A -> acetyl-CoA + H+ + NADH + 4,7,10-Hexadecatrienoyl Coenzyme A in the mitochondria. Fatty Acid Beta Oxidation (C18:4->C16:3), Mitochondrial, encoded by HADHA and HADHB. PMID 20195903, 20490924.
- H+ + NADPH + 2,4,7,10,13,16,19-Docosaheptenoyl Coenzyme A -> NADP+ + 3,7,10,13,16,19-Docosahexenoyl Coenzyme A in the mitochondria. Fatty Acid Beta Oxidation (C22:7->C22:6), Mitochondrial, encoded by DECR1. PMID 7818482.
- 3,7,10,13,16,19-Docosahexenoyl Coenzyme A -> 2,7,10,13,16,19-Docosahexenoyl Coenzyme A in the mitochondria. Isomerization (C22:6), Mitochondrial, encoded by ECI1.
- CoA + H2O + NAD+ + 2,7,10,13,16,19-Docosahexenoyl Coenzyme A -> acetyl-CoA + H+ + NADH + 5,8,11,14,17-Eicosapentenoyl Coenzyme A in the mitochondria. Fatty Acid Beta Oxidation (C22:6->C20:5), Mitochondrial, encoded by HADHA and HADHB. PMID 20195903, 20490924.
- CoA + FAD + H2O + NAD+ + 5,8,11,14,17-Eicosapentenoyl Coenzyme A -> acetyl-CoA + FADH2 + H+ + NADH + 3,6,9,12,15-Octadecapentenoyl Coenzyme A in the mitochondria. Fatty Acid Beta Oxidation (C20:5->C18:5), Mitochondrial, encoded by HADHA and HADHB. PMID 20195903, 20490924.
- 3,6,9,12,15-Octadecapentenoyl Coenzyme A -> 2,6,9,12,15-Octadecapentenoyl Coenzyme A in the mitochondria. Isomerization (C18:5), Mitochondrial, encoded by ECI1.
- CoA + H2O + NAD+ + 2,6,9,12,15-Octadecapentenoyl Coenzyme A -> acetyl-CoA + H+ + NADH + 4,7,10,13-Hexadecatetraenoyl Coenzyme A in the mitochondria. Fatty Acid Beta Oxidation (C18:5->C16:4), Mitochondrial, encoded by HADHA and HADHB. PMID 20195903, 20490924.
- H2O + 5,8,11,14,17-Eicosapentenoyl Coenzyme A -> CoA + H+ + 5,8,11,14,17-Eicosapentenoic Acid in the mitochondria. Hydrolysis of 5, 8, 11, 14, 17-Eicosapentenoylcoa to 5, 8, 11, 14, 17-Eicosapentenoic Acid (EC 3.1.2.2), encoded by ACOT7 or ACOT8 or ACOT13 or LOC109253800. PMID 11755680.
- (15Z)-tetracosenoyl-CoA + CoA + H2O + NAD+ + O2 -> acetyl-CoA + H+ + H2O2 + NADH + 13-Docosenoyl Coenzyme A in the peroxisome. Fatty Acid Beta Oxidation (C24:1->C22:1), Peroxisomal, encoded by ACAA1 and EHHADH and HSD17B4 and ACOX1. PMID 20626744.
- CoA + H2O + NAD+ + O2 + 13-Docosenoyl Coenzyme A -> acetyl-CoA + H+ + H2O2 + NADH + 11-Eicosenoyl Coenzyme A in the peroxisome. Fatty Acid Beta Oxidation (C22:1->C20:1), Peroxisomal, encoded by ACAA1 and EHHADH and HSD17B4 and ACOX1. PMID 20626744.
- CoA + H2O + NAD+ + O2 + 11-Eicosenoyl Coenzyme A -> acetyl-CoA + H+ + H2O2 + NADH + 9-Octadecenoyl Coenzyme A in the peroxisome. Fatty Acid Beta Xoidation (C20:1->C18:1), Peroxisomal, encoded by ACAA1 and EHHADH and HSD17B4 and ACOX1. PMID 20626744, 3821403.
- CoA + H2O + NAD+ + O2 + 9-Octadecenoyl Coenzyme A -> acetyl-CoA + H+ + H2O2 + NADH + 7-Hexadecenoyl Coenzyme A in the peroxisome. Fatty Acid Beta Xoidation (C18:1->C16:1), Peroxisomal, encoded by ACAA1 and EHHADH and HSD17B4 and ACOX1. PMID 10709653, 11296696, 11330072, 16766224, 3821403.
- CoA + H2O + NAD+ + O2 + 7-Hexadecenoyl Coenzyme A -> acetyl-CoA + H+ + H2O2 + NADH + 5-Tetradecenoyl Coenzyme A in the peroxisome. Fatty Acid Beta Xoidation (C16:1->C14:1), Peroxisomal, encoded by ACAA1 and EHHADH and HSD17B4 and ACOX1. PMID 10709653, 11296696, 11330072, 16766224.
- CoA + H2O + NAD+ + O2 + 5-Tetradecenoyl Coenzyme A -> (3Z)-dodecenoyl-CoA + acetyl-CoA + H+ + H2O2 + NADH in the peroxisome. Fatty Acid Beta Xoidation (C14:1->C12:1), Peroxisomal, encoded by ACAA1 and EHHADH and HSD17B4 and ACOX1. PMID 10709653, 11296696, 11330072, 16766224.
- 3-methylcrotonyl-CoA + H2O -> 3-Hydroxyisovaleryl Coenzyme A in the mitochondria. Fatty Acid Beta Oxidation (C5->C5Oh), Mitochondrial, no gene assigned.
- 3-Hydroxyisovaleryl Coenzyme A [mitochondria] <-> 3-Hydroxyisovaleryl Coenzyme A [cytosol]. Transport of 3-Hydroxyisovalerylcoa from Mitochondria into the Cytosol, encoded by DBI. PMID 20511713, 11859412, 16908521, 8001684.
- CoA + FAD + H2O + NAD+ + 4,8-Dimethylnonanoyl Coenzyme A -> acetyl-CoA + FADH2 + H+ + NADH + 2,6-Dimethyl Heptanoyl Coenzyme A in the mitochondria. Fatty Acid Beta Oxidation (C9Br->C7Br), Mitochondrial, no gene assigned. PMID 9469587, 9714723, 11591435.
- (6Z,9Z)-octadecadienoyl-CoA + CoA + FAD + H2O + NAD+ -> acetyl-CoA + FADH2 + H+ + NADH + Trans7,10-Hexadecadienoyl Coenzyme A in the mitochondria. Fatty Acid Beta Oxidation Trans (C18:2->C16:2), Mitochondrial, encoded by HADHA and HADHB. PMID 20195903, 20490924.
- FAD + H2O + Trans7,10-Hexadecadienoyl Coenzyme A -> FADH2 + 3-Hydroxy Trans7,10-Hexadecadienoyl Coenzyme A in the mitochondria. Fatty Acid Beta Oxidation (C16:2->C16:2Oh), Mitochondrial, encoded by HADHA. PMID 21281499.
- 3-Hydroxy Trans7,10-Hexadecadienoyl Coenzyme A [mitochondria] <-> 3-Hydroxy Trans7,10-Hexadecadienoyl Coenzyme A [cytosol]. Transport of 3-Hydroxy Trans7, 10-Hexadecadienoylcoa from Mitochondria into Cytosol, encoded by DBI. PMID 20511713, 11859412, 16908521, 8001684.
- CoA + FAD + H2O + NAD+ + Trans7,10-Hexadecadienoyl Coenzyme A -> acetyl-CoA + FADH2 + H+ + NADH + Trans5,8Tetradecadienoyl Coenzyme A in the mitochondria. Fatty Acid Beta Oxidation Trans (C16:2->C14:2), Mitochondrial, encoded by HADHA and HADHB. PMID 20195903, 20490924.
- FAD + H2O + Trans5,8Tetradecadienoyl Coenzyme A -> FADH2 + 3-Hydroxy Trans5,8Tetradecadienoyl Coenzyme A in the mitochondria. Fatty Acid Beta Oxidation (C14:2->C14:2Oh), Mitochondrial, encoded by HADHA. PMID 21281499.
- 3-Hydroxy Trans5,8Tetradecadienoyl Coenzyme A [mitochondria] <-> 3-Hydroxy Trans5,8Tetradecadienoyl Coenzyme A [cytosol]. Transport of 3-Hydroxytetradeca Dienoyl Coenzyme A from Mitochondria into Cytosol, encoded by DBI. PMID 20511713, 11859412, 16908521, 8001684.
- CoA + FAD + H2O + NAD+ + Trans5,8Tetradecadienoyl Coenzyme A -> acetyl-CoA + FADH2 + H+ + NADH + Trans3,6Dodecadienoyl Coenzyme A in the mitochondria. Fatty Acid Beta Oxidation Trans (C14:2->C12:2), Mitochondrial, encoded by HADHA and HADHB. PMID 20195903, 20490924.
- Trans3,6Dodecadienoyl Coenzyme A -> Trans2,6Dodecadienoyl Coenzyme A in the mitochondria. Isomerization Trans (C12:2), Mitochondrial, encoded by ECI1.
- CoA + H2O + NAD+ + Trans2,6Dodecadienoyl Coenzyme A -> acetyl-CoA + H+ + NADH + Trans4Decenoyl Coenzyme A in the mitochondria. Fatty Acid Beta Oxidation Trans (C12:2->C10:1), Mitochondrial, encoded by ECHS1 and ACAA2 and HADH. PMID 20195903, 20490924.
- FAD + Trans4Decenoyl Coenzyme A -> FADH2 + Cis2Trans4Decadienoyl Coenzyme A in the mitochondria. Fatty Acid Beta Oxidation Trans (C10:1->C10:2), Mitochondrial, encoded by ACADM. PMID 15337167.
- H+ + NADPH + Cis2Trans4Decadienoyl Coenzyme A -> NADP+ + trans-3-decenoyl-CoA in the mitochondria. Fatty Acid Beta Oxidation Trans (C10:2->C10:1), Mitochondrial, encoded by DECR1. PMID 7818482.
- H2O + Trans7,10-Hexadecadienoyl Coenzyme A -> CoA + H+ + 7Z,10Z-Hexadecadienoic Acid in the mitochondria. Hydrolysis of Trans7, 10-Hexadecadienoylcoa to 7Z, 10Z-Hexadecadienoic Acid (EC 3.1.2.2), encoded by ACOT7 or ACOT8 or ACOT13 or LOC109253800. PMID 11755680.
- glutaryl-CoA [mitochondria] <-> glutaryl-CoA [cytosol]. Transport of Glutaryl Coenzyme A from Mitochondria into Cytosol, encoded by DBI. PMID 20511713, 11859412, 16908521, 8001684.
- isovaleryl-CoA [mitochondria] -> isovaleryl-CoA [cytosol]. Transport of Isovaleryl Coenzyme A from Mitochondria into Cytosol, encoded by DBI. PMID 20511713, 11859412, 16908521, 8001684.
- ATP [cytosol] + cis-vaccenic acid [extracellular] + CoA [cytosol] -> AMP [cytosol] + PPi [cytosol] + 11-Octadecenoyl Coenzyme A [cytosol]. Uptake of Vaccenic Acid, encoded by SLC27A2 or SLC27A5 or SLC27A1 or SLC27A4 or SLC27A6 or SLC27A3. PMID 16868315, 17901542, 17495600.
- ATP + CoA + succinate -> AMP + PPi + succinyl-CoA in the cytosol. Activation of Succinate, no gene assigned.
- tetradecenoylcarnitine(5) [cytosol] -> tetradecenoylcarnitine(5) [extracellular]. Transport of Myristoyl Carnitine into Extra Cellular Space, no gene assigned.
- (11Z,14Z)-eicosadienoyl-CoA + H2O -> CoA + H+ + Cis,Cis-11,14-Eicosadienoic Acid in the cytosol. Acylcoa Hydrolase, Cis, Cis-11, 14-Eicosadienoyl Coenzyme A (EC 3.1.2.2), no gene assigned.
- H2O + hexanoyl-CoA <-> CoA + H+ + Hexanoate (N-C6:0) in the cytosol. Acylcoa Hydrolase, Cytosolic (EC 3.1.2.2), no gene assigned.
- H2O + Tetradecadienoyl Coenzyme A -> CoA + H+ + Cia-5,8, Tetradecadienoic Acid in the cytosol. Hydrolysis of Tetradecadienoyl Coenzyme A to Cis-5, 8-Tetradecadienoic Acid (EC 3.1.2.2), no gene assigned.
- H2O + Tetradecenoyl Coenzyme A (N-C14:1) -> (9E)-tetradecenoic acid + CoA + H+ in the cytosol. Hydrolysis of Fatty Acyl Coenzyme A (14:1), encoded by LOC109253800.
- H2O + hexanoyl-CoA -> CoA + H+ + hexanoic acid in the cytosol. Formation of Hexanoic Acid, no gene assigned. PMID 8371066.
- H+ + hexanoic acid + NADPH + O2 -> H2O + NADP+ + 5-Hydroxyhexanoic Acid in the cytosol. Formation of 5-Hydroxy-Hexanoate, no gene assigned. PMID 8371066.
- H+ + NADPH + O2 + octanoic acid -> H2O + NADP+ + 7-Hydroxy-Octanoate in the cytosol. Formation of 7-Hydroxy-Octanoate, no gene assigned. PMID 8799296, 2094705.
- butyryl-CoA + CO2 -> H+ + Ethylmalonyl Coenzyme A in the cytosol. Formation of Ethylmalonyl Coa, no gene assigned. PMID 500826, 8283379, 22133302, 8725270.
- H2O + Ethylmalonyl Coenzyme A -> CoA + H+ + Ethylmalonic Acid in the cytosol. Formation of Ethylmalonic Acid, no gene assigned. PMID 500826, 8283379, 22133302, 8725270.
- Ethylmalonyl Coenzyme A -> Methyl-Succinyl Coenzyme A in the cytosol. Formation of Methyl-Succinyl Coa (EC 1.1.1.27), no gene assigned. PMID 8799296, 2094705.
- H2O + Methyl-Succinyl Coenzyme A -> CoA + H+ + Methyl-Succinate in the cytosol. Formation of Methyl-Succinate, no gene assigned. PMID 8799296, 2094705.
- FAD + heptadecanoyl-CoA -> FADH2 + Trans-Delta-2-Heptadecanoyl Coenzyme A in the mitochondria. Dehydrogenation of Heptadecanoyl Coa (EC 1.3.8.8), encoded by ACADL.
- H2O + Trans-Delta-2-Heptadecanoyl Coenzyme A -> CoA + H+ + Trans-Delta-2-Heptadecanoic Acid in the mitochondria. Hydrolysis of Heptadecenoyl Coa (EC 3.1.2.2), encoded by ACOT7 or ACOT8 or ACOT13 or LOC109253800. PMID 11755680.
- H2O + trans,cis,cis-2,11,14-eicosatrienoyl-CoA -> CoA + H+ + Trans,Cis,Cis-2,11,14-Eicosatrienoic Acid in the cytosol. Hydrolysis of Trans, Cis, Cis-2, 11, 14-Eicosatrienoyl Coenzyme A to Trans, Cis, Cis-2, 11, 14-Eicosatrienoic Acid (EC 3.1.2.2), encoded by ACOT7 or ACOT13 or ACOT11 or LOC109253800. PMID 11755680.
- FADH2 + Electron Transfer Flavoprotein Oxidized -> FAD + Electron Transfer Flavoprotein Reduced in the mitochondria. Electron Transfer Flavoprotein, encoded by ETFA and ETFB. PMID 3170610, 7601336.
- ubiquinone + Electron Transfer Flavoprotein Reduced -> ubiquinol + Electron Transfer Flavoprotein Oxidized in the mitochondria. Electron Transfer Flavoprotein-Ubiquinone Oxidoreductase (EC 1.5.5.1), encoded by ETFDH. PMID 10444348, 12049629.
- H2O + phytanoyl-CoA -> CoA + H+ + Phytanate in the peroxisome. Peroxisomal Acyl Coenzyme A Thioesterase, encoded by LOC109253800. PMID 10944470.
- ATP + CoA + Phytanate -> AMP + phytanoyl-CoA + PPi in the peroxisome. Fatty Acid Activation (C16Br), Peroxisomal, encoded by SLC27A2. PMID 11591435.
Boundary reactions, extracellular, both ways: Cis,Cis-11,14-Eicosadienoic Acid.